Folate transport and metabolism - Cellulomonas sp. H30R-01
KEGG pathway celh04981
Organism: Cellulomonas sp. H30R-01 (Prokaryotes > Bacteria > Actinomycetota > Cellulomonas)
Projected from a reference pathway through KEGG orthologs, so not all of it need apply to this organism.
Class: Organismal Systems > Digestive system

## Genes
  GXP71_00360: 5-formyltetrahydrofolate cyclo-ligase [K01934; EC 6.3.3.2]
  GXP71_04525: dihydrofolate reductase [K00287; EC 1.5.1.3]
  GXP71_10655: serine hydroxymethyltransferase [K00600; EC 2.1.2.1]
